UDP-N-acetyl-alpha-D-glucosamine biosynthesis in Mycolicibacterium grossiae

Class: Nucleotide-sugar biosynthesis. Proteins placed by automatic annotation (unreviewed entries).

Sub-pathway: UDP-N-acetyl-alpha-D-glucosamine from N-acetyl-alpha-D-glucosamine 1-phosphate
Step 1 of 1: UDP-N-acetylglucosamine diphosphorylase (EC 2.7.7.23); glucosamine-1-phosphate N-acetyltransferase (EC 2.3.1.157). Genes: glmU (BEL07_00810, A0A1E8QCS6)
  N-acetyl-alpha-D-glucosamine 1-phosphate + UTP + H(+) = UDP-N-acetyl-alpha-D-glucosamine + diphosphate [RHEA:13509]
  alpha-D-glucosamine 1-phosphate + acetyl-CoA = N-acetyl-alpha-D-glucosamine 1-phosphate + CoA + H(+) [RHEA:13725]
